Organism: Maribacter luteus. Proteins placed by automatic annotation (unreviewed entries).

Member: aldose 1-epimerase (EC 5.1.3.3). Genes: GJ691_18815 (A0A6I2MT98)
  alpha-D-glucose = beta-D-glucose [RHEA:10264]
Other members. Genes: GJ691_09575 (A0A6I2MNU7)

Pathway: hexose metabolism (carbohydrate metabolism) in Maribacter luteus.
